One subsystem of EMBL GEMs Flavobacterium noncentrifugens CGMCC 1 10076, a genome-scale metabolic model of Flavobacterium noncentrifugens CGMCC 1 10076: 74 reactions and 3 genes.
The model file names no subsystems; reactions are grouped by the subsystem or pathway that their identifiers have in BiGG, VMH, KEGG or MetaCyc, so a group may be only a fragment of its pathway.

1. Acetate transport via diffusion (extracellular to periplasm)
   Acetate [extracellular space] <=> Acetate [periplasm]
   Genes: WP_091392938.1

2. L-asparagine transport via diffusion (extracellular to periplasm)
   L-Asparagine [extracellular space] <=> L-Asparagine [periplasm]

3. Arsenite transport via diffusion (extracellular to periplasm)
   Arsenite [extracellular space] <=> Arsenite [periplasm]

4. L-aspartate transport via diffusion (extracellular to periplasm)
   L-Aspartate [extracellular space] <=> L-Aspartate [periplasm]

5. Butyrate transport via diffusion (extracellular to periplasm)
   Butyrate (n-C4:0) [extracellular space] <=> Butyrate (n-C4:0) [periplasm]
   Genes: WP_091392938.1

6. Calcium (Ca+2) transport via diffusion (extracellular to periplasm), EC 3.6.3.8
   Calcium [extracellular space] <=> Calcium [periplasm]
   Genes: WP_091392938.1

7. Cadmium (Cd+2) transport via diffusion (extracellular to periplasm)
   Cadmium [extracellular space] <=> Cadmium [periplasm]
   Genes: WP_091392938.1

8. Cellobiose transport transport via diffusion extracellular to periplasm
   Cellobiose [extracellular space] <=> Cellobiose [periplasm]
   Genes: WP_091392228.1

9. Cellobiose transport via permease
   Cellobiose [periplasm] => Cellobiose [cytosol]

10. Chloride (Cl-1) transport via diffusion (extracellular to periplasm)
   Chloride [extracellular space] <=> Chloride [periplasm]
   Genes: WP_091392938.1

11. CO2 transport via diffusion (extracellular to periplasm)
   CO2 [extracellular space] <=> CO2 [periplasm]
   Genes: WP_091392938.1

12. L-carnitine transport via diffusion (extracellular to periplasm)
   L-Carnitine [extracellular space] <=> L-Carnitine [periplasm]

13. Copper (Cu+2) transport via diffusion (extracellular to periplasm)
   Cu2+ [extracellular space] <=> Cu2+ [periplasm]
   Genes: WP_091392938.1

14. Copper (Cu+1) transport via diffusion (extracellular to periplasm)
   Cu+ [extracellular space] <=> Cu+ [periplasm]
   Genes: WP_091392938.1

15. Cytidine transport via diffusion (extracellular to periplasm)
   Cytidine [extracellular space] <=> Cytidine [periplasm]

16. D-Alanine transport via diffusion (extracellular to periplasm)
   D-Alanine [extracellular space] <=> D-Alanine [periplasm]

17. D-arabinose transport via diffusion (extracellular to periplasm)
   D Arabinose [extracellular space] <=> D Arabinose [periplasm]
   Genes: WP_091392228.1

18. Decanoate transport via diffusion (extracellular to periplasm)
   Decanoate (n-C10:0) [extracellular space] <=> Decanoate (n-C10:0) [periplasm]

19. Deoxyguanosine transport via diffusion (extracellular to periplasm)
   Deoxyguanosine [extracellular space] <=> Deoxyguanosine [periplasm]

20. Deoxyinosine transport via diffusion (extracellular to periplasm)
   Deoxyinosine [extracellular space] <=> Deoxyinosine [periplasm]

21. Ethanol transport via diffusion (extracellular to periplasm)
   Ethanol [extracellular space] <=> Ethanol [periplasm]
   Genes: WP_091392938.1

22. Iron (II) transport via diffusion (extracellular to periplasm)
   Fe2+ [extracellular space] <=> Fe2+ [periplasm]
   Genes: WP_091392938.1

23. Iron (III) transport via diffusion (extracellular to periplasm)
   Fe3+ [extracellular space] <=> Fe3+ [periplasm]
   Genes: WP_091392938.1

24. Formate transport via diffusion (extracellular to periplasm)
   Formate [extracellular space] <=> Formate [periplasm]
   Genes: WP_091392938.1

25. D-fructose transport via diffusion (extracellular to periplasm)
   D-Fructose [extracellular space] <=> D-Fructose [periplasm]

26. Fumarate transport via diffusion (extracellular to periplasm)
   Fumarate [extracellular space] <=> Fumarate [periplasm]

27. D-glucose 1-phosphate transport via diffusion
   D-Glucose 1-phosphate [extracellular space] <=> D-Glucose 1-phosphate [periplasm]

28. Glycero-3-phosphoethanolamine transport via diffusion (extracellular to periplasm)
   Sn-Glycero-3-phosphoethanolamine [extracellular space] <=> Sn-Glycero-3-phosphoethanolamine [periplasm]

29. D-galactose 1-phosphate transport via diffusion (extracellular to periplasm)
   Alpha-D-Galactose 1-phosphate [extracellular space] <=> Alpha-D-Galactose 1-phosphate [periplasm]

30. D-galactose transport via diffusion (extracellular to periplasm)
   D-Galactose [extracellular space] <=> D-Galactose [periplasm]

31. D-galacturonate transport via diffusion (extracellular to periplasm)
   D-Galacturonate [extracellular space] <=> D-Galacturonate [periplasm]
   Genes: WP_091392938.1

32. D-gluconate transport via diffusion (extracellular to periplasm)
   D-Gluconate [extracellular space] <=> D-Gluconate [periplasm]

33. Glucose transport via diffusion (extracellular to periplasm)
   D-Glucose [extracellular space] <=> D-Glucose [periplasm]

34. D-glucuronat transport via diffusion (extracellular to periplasm)
   D-Glucuronate [extracellular space] <=> D-Glucuronate [periplasm]
   Genes: WP_091392938.1

35. L-glutamine transport via diffusion (extracellular to periplasm)
   L-Glutamine [extracellular space] <=> L-Glutamine [periplasm]

36. Glycerol transport via diffusion (extracellular to periplasm)
   Glycerol [extracellular space] <=> Glycerol [periplasm]
   Genes: WP_091392938.1

37. Guanosine transport via diffusion (extracellular to periplasm)
   Guanosine [extracellular space] <=> Guanosine [periplasm]

38. Glutathione transport via diffusion (extracellular to periplasm)
   Reduced glutathione [extracellular space] <=> Reduced glutathione [periplasm]

39. H2O transport via diffusion (extracellular to periplasm)
   H2O [extracellular space] <=> H2O [periplasm]
   Genes: WP_091391848.1 or WP_091392938.1 (can also be spontaneous)

40. H2s transport via diffusion (extracellular to periplasm)
   Hydrogen sulfide [extracellular space] <=> Hydrogen sulfide [periplasm]

41. Hydrogen transport via diffusion (extracellular to periplasm)
   H2 [extracellular space] <=> H2 [periplasm]
   Genes: WP_091392938.1

42. L-homoserine transport via diffusion (extracellular to periplasm)
   L-Homoserine [extracellular space] <=> L-Homoserine [periplasm]

43. Proton transport via diffusion (extracellular to periplasm)
   H+ [extracellular space] <=> H+ [periplasm]
   Genes: WP_091392938.1

44. Hexanoate transport via diffusion (extracellular to periplasm)
   Hexanoate (n-C6:0) [extracellular space] <=> Hexanoate (n-C6:0) [periplasm]

45. Hypoxanthine transport via diffusion (extracellular to periplasm)
   Hypoxanthine [extracellular space] <=> Hypoxanthine [periplasm]
   Genes: WP_091392938.1

46. L-isoleucine transport via diffusion (extracellular to periplasm)
   L-Isoleucine [extracellular space] <=> L-Isoleucine [periplasm]
   Genes: WP_091392938.1

47. Potassium transport via diffusion (extracellular to periplasm)
   Potassium [extracellular space] <=> Potassium [periplasm]
   Genes: WP_091392938.1

48. L-alanyl-D-glutamate transport via diffusion (extracellular to periplasm)
   L-alanine-D-glutamate [extracellular space] <=> L-alanine-D-glutamate [periplasm]

49. L-leucine transport via diffusion (extracellular to periplasm)
   L-Leucine [extracellular space] <=> L-Leucine [periplasm]
   Genes: WP_091392938.1

50. Methanol transport via diffusion (extracellular to periplasm)
   Methanol [extracellular space] <=> Methanol [periplasm]
   Genes: WP_091392938.1

51. Magnesium (Mg+2) transport via diffusion (extracellular to periplasm)
   Magnesium [extracellular space] <=> Magnesium [periplasm]
   Genes: WP_091392938.1

52. Sodium transport via diffusion (extracellular to periplasm)
   Sodium [extracellular space] <=> Sodium [periplasm]
   Genes: WP_091392938.1

53. Ammonia transport via diffusion (extracellular to periplasm)
   Ammonium [extracellular space] <=> Ammonium [periplasm]
   Genes: WP_091392938.1 (can also be spontaneous)

54. Nickel transport via diffusion (extracellular to periplasm)
   Nickel [extracellular space] <=> Nickel [periplasm]
   Genes: WP_091392938.1

55. Nitrite transport via diffusion (extracellular to periplasm)
   Nitrite [extracellular space] <=> Nitrite [periplasm]
   Genes: WP_091392938.1

56. Nitrate transport via diffusion (extracellular to periplasm)
   Nitrate [extracellular space] <=> Nitrate [periplasm]
   Genes: WP_091392938.1

57. Oxaloacetate transport via diffusion extracellular to periplasm, EC 5.3.2.2
   Oxaloacetate [extracellular space] <=> Oxaloacetate [periplasm]

58. Octanoate transport via diffusion (extracellular to periplasm)
   Octanoate (n-C8:0) [extracellular space] <=> Octanoate (n-C8:0) [periplasm]

59. Orotate transport via diffusion (extracellular to periplasm)
   Orotate [extracellular space] <=> Orotate [periplasm]

60. Phosphate transport via diffusion (extracellular to periplasm)
   Phosphate [extracellular space] <=> Phosphate [periplasm]
   Genes: WP_091392938.1

61. Propionate transport via diffusion
   Propionate (n-C3:0) [extracellular space] <=> Propionate (n-C3:0) [periplasm]
   Genes: WP_091392938.1

62. L-Prolinylglycine transport via diffusion (extracellular to periplasm)
   L-Prolinylglycine [extracellular space] <=> L-Prolinylglycine [periplasm]

63. L-proline transport via diffusion (extracellular to periplasm)
   L-Proline [extracellular space] <=> L-Proline [periplasm]

64. Pyruvate transport via diffusion (extracellular to periplasm)
   Pyruvate [extracellular space] <=> Pyruvate [periplasm]
   Genes: WP_091392938.1

65. Raffinose transport transport via diffusion extracellular to periplasm
   Raffinose [extracellular space] <=> Raffinose [periplasm]
   Genes: WP_091392228.1

66. Sulfite transport via diffusion (extracellular to periplasm)
   Sulfite [extracellular space] <=> Sulfite [periplasm]
   Genes: WP_091392938.1

67. Sulfate transport via diffusion (extracellular to periplasm)
   Sulfate [extracellular space] <=> Sulfate [periplasm]
   Genes: WP_091392938.1

68. Succinate transport via diffusion (extracellular to periplasm)
   Succinate [extracellular space] <=> Succinate [periplasm]

69. D-tartrate transport via diffusion (extracellular to periplasm)
   D-tartrate [extracellular space] <=> D-tartrate [periplasm]

70. Taurine transport via diffusion (extracellular to periplasm)
   Taurine [extracellular space] <=> Taurine [periplasm]
   Genes: WP_091392938.1

71. Thymidine transport via diffusion (extracellular to periplasm)
   Thymidine [extracellular space] <=> Thymidine [periplasm]

72. L-valine transport via diffusion (extracellular to periplasm)
   L-Valine [extracellular space] <=> L-Valine [periplasm]
   Genes: WP_091392938.1

73. Xanthosine transport via diffusion (extracellular to periplasm)
   Xanthosine [extracellular space] <=> Xanthosine [periplasm]

74. Zinc (Zn+2) transport via diffusion (extracellular to periplasm)
   Zinc [extracellular space] <=> Zinc [periplasm]
   Genes: WP_091392938.1

Subsystem: Transport, Outer Membrane Porin